Minicystis-rosea (paromita98/RECONSTRUCTION-OF-GENOME-SCALE-METABOLIC-MODEL): poly(glycerol phosphate) wall teichoic acid biosynthesis
Organism: Minicystis rosea
4 reactions and 8 genes.

reaction | equation | compartment | EC | gene rule | PMID
ATP phosphohydrolase (protein-secreting) | H2O + ATP -> H+ + ADP + Phosphate | cytosol | 7.1.2.2, 3.6.3.14 | NZ_CP016211_1_11247843_11249516 or NZ_CP016211_1_10067800_10068834 or NZ_CP016211_1_12942304_12941300 or NZ_CP016211_1_139702_138959 or NZ_CP016211_1_3291309_3293051 or NZ_CP016211_1_5379507_5378080 or NZ_CP016211_1_9443324_9441858 | -
UDP-N-acetyl-D-glucosamine 2-epimerase | H2O + UDP-N-acetylglucosamine -> UDP + N-Acetyl-D-mannosamine | cytosol | 5.1.3.14 | NZ_CP016211_1_14647292_14648353 | -
UDP-N-acetyl-D-glucosamine 2-epimerase | UDP-N-acetylglucosamine <-> UDP-N-acetyl-D-mannosamine | cytosol | 5.1.3.14 | NZ_CP016211_1_14647292_14648353 | -
N-acetyl-D-mannosamine N-acetylmannosaminohydrolase | H2O + UDP-N-acetyl-D-mannosamine -> UDP + N-Acetyl-D-mannosamine | cytosol | 5.1.3.14 | NZ_CP016211_1_14647292_14648353 | -

Genes: NZ_CP016211_1_11247843_11249516, NZ_CP016211_1_10067800_10068834, NZ_CP016211_1_12942304_12941300, NZ_CP016211_1_139702_138959, NZ_CP016211_1_3291309_3293051, NZ_CP016211_1_5379507_5378080, NZ_CP016211_1_9443324_9441858, NZ_CP016211_1_14647292_14648353